Methionine biosynthesis in Longitalea SCSIO 12813

Genome GCF_030845195.1 (Bacteroidota); 5 of 10 orthologous groups present.

- ThrA, Homoserine dehydrogenase (COG0460; EC 1.1.1.3): RA156_RS06190 (WP_306643691.1, 379 aa)
  (1) L-homoserine + NAD(+) = L-aspartate 4-semialdehyde + NADH + H(+). (2) L-homoserine + NADP(+) = L-aspartate 4-semialdehyde + NADPH + H(+)
- MetC, Cystathionine gamma-synthase (COG0626; EC 2.5.1.48): RA156_RS03605 (WP_306642854.1, 419 aa), RA156_RS06185 (WP_306643690.1, 392 aa), RA156_RS13315 (WP_306640759.1, 379 aa)
  O-succinyl-L-homoserine + L-cysteine = L,L-cystathionine + succinate + H(+)
- MetH1, Methionine synthase I (cobalamin-dependent), methyltransferase domain (COG0646; EC 2.1.1.13): RA156_RS01435 (WP_306642187.1, 335 aa)
  (6S)-5-methyl-5,6,7,8-tetrahydrofolate + L-homocysteine = (6S)-5,6,7,8-tetrahydrofolate + L-methionine
- MetH2, Methionine synthase I, cobalamin-binding domain (COG1410; EC 2.1.1.13): RA156_RS01430 (WP_306642185.1, 891 aa)
  (6S)-5-methyl-5,6,7,8-tetrahydrofolate + L-homocysteine = (6S)-5,6,7,8-tetrahydrofolate + L-methionine
- MetK, S-adenosylmethionine synthetase (COG0192; EC 2.5.1.6): RA156_RS01440 (WP_306642189.1, 430 aa)
  L-methionine + ATP + H2O = S-adenosyl-L-methionine + phosphate + diphosphate
Not found in this genome: MetA (COG1897), MET2 (COG2021), MET17 (COG2873), MetE (COG0620), MetK2 (COG1812)
